Pathway: Styrene degradation - Phaeobacter sp. G2
KEGG pathway phae00643
Organism: Phaeobacter sp. G2 (Prokaryotes > Bacteria > Alphaproteobacteria > Phaeobacter)
Genes are placed on KEGG's reference pathway by orthology. The organism may not use every step.
Class: Metabolism > Xenobiotics biodegradation and metabolism

[Reactions]
Homogentisate => 4-Maleylacetoacetate. Homogentisate + Oxygen <=> 4-Maleylacetoacetate (R02519, EC 1.13.11.5). Catalysed by homogentisate 1,2-dioxygenase: hmgA (N1037_02360).
4-Maleylacetoacetate <=> 4-Fumarylacetoacetate (R03181, EC 5.2.1.2). Catalysed by maleylacetoacetate isomerase: maiA (N1037_02330), maiA (N1037_21110).
4-Fumarylacetoacetate => Fumarate + Acetoacetate. Acetoacetate + Fumarate <=> 4-Fumarylacetoacetate + H2O (R01364, EC 3.7.1.2). Catalysed by fumarylacetoacetase: fahA (N1037_02355).
Acrylonitrile => Acrylamide. Acrylamide <=> Acrylonitrile + H2O (R05379, EC 4.2.1.84). Catalysed by nitrile hydratase subunit alpha: nthA (N1037_15795); nitrile hydratase subunit beta: nthB (N1037_15790).
Acrylamide => Acrylic acid. Acrylic acid + Ammonia <=> Acrylamide + H2O (R05551, EC 3.5.1.4). Catalysed by amidase: N1037_06015, N1037_14780, N1037_15490.
Phenylacetonitrile => 2-Phenylacetamide. Phenylacetonitrile + H2O <=> 2-Phenylacetamide (R07854, EC 4.2.1.84). Catalysed by nitrile hydratase subunit alpha: nthA; nitrile hydratase subunit beta: nthB.
2-Phenylacetamide => Phenylacetic acid. 2-Phenylacetamide + H2O <=> Phenylacetic acid + Ammonia (R02540, EC 3.5.1.4). Catalysed by amidase: N1037_06015, N1037_14780, N1037_15490.
